Pathway: Nucleotide excision repair - Serratia symbiotica
KEGG pathway ssz03420
Organism: Serratia symbiotica (Prokaryotes > Bacteria > Enterobacteria > Serratia)
Projected from a reference pathway through KEGG orthologs, so not all of it need apply to this organism.
Class: Genetic Information Processing > Replication and repair

Genes
  mfd (SCc_413): transcription-repair coupling factor [K03723; EC 5.6.2.4]
  uvrA (SCc_709): excinuclease ABC subunit A [K03701]
  uvrB (SCc_551): excinuclease ABC subunit B [K03702]
  uvrC (SCc_458): excinuclease ABC subunit C [K03703]
  uvrD (SCc_686): DNA-dependent helicase II [K03657; EC 5.6.2.4]
  polA (SCc_766): 5'-3' exonuclease domain of DNA polymerase I [K02335; EC 2.7.7.7]
  lig (SCc_315): DNA ligase [K01972; EC 6.5.1.2]
